# angiotensin III signaling pathway via AT2 receptor

Organism: Rattus rattus
Source: Rat Genome Database Pathway Ontology annotations
Evidence codes: ISO sequence orthology

The role of angiotensin type 2 receptor is less well understood. In rats, angiotensin III can mediate natriuresis through the activation of receptor type 2.

Genes annotated directly (2):
- Agtr2 (angiotensin II receptor type 2): ISO PMID:16380540
- Agt (angiotensinogen): ISO PMID:16380540

Identifier: PW:0000531
Parent terms: is a angiotensin III signaling pathway
